IAA biosynthesis I

Organism: Glycine soja
Source: Plant Reactome R-GSO-1119486; GO: obsolete indoleacetic acid biosynthetic process via tryptophan (GO:0009848)

Inferred computationally, by protein orthology, from the curated rice pathway; names of forms and residue numbers follow that pathway's proteins.

Parent pathway: Hormone signaling, transport, and metabolism

Steps, following the curated links (steps without a link are placed after those that make their inputs):

(1) Tryptophan aminotransferase
Inputs: 2OG + L-Trp
Outputs: L-Glu + indole-3-pyruvate
Takes place in: cytosol
Enzyme or catalyst: Homologues of Tryptophan aminotransferase (LOC_OS05G07720.1), L-tryptophan:2-oxoglutarate transaminase activity (EC 2.6.1.27)
Where:
  2OG = 2-oxoglutarate(2-)
  L-Trp = L-tryptophan zwitterion
  L-Glu = L-glutamate(1-)
  indole-3-pyruvate = 3-(indol-3-yl)pyruvic acid
  Homologues of Tryptophan aminotransferase (LOC_OS05G07720.1) = any of LOC114416422, LOC114380537, LOC114411987, LOC114409858, LOC114400662, LOC114392876
Next: step 2

(2) Indole-3-pyruvate decarboxylase
Inputs: indole-3-pyruvate
Outputs: CO2 + indole acetaldehyde
Takes place in: cytosol
Enzyme or catalyst: Indole-3-pyruvic acid decarboxylase, indolepyruvate decarboxylase activity (EC 4.1.1.74)
Where:
  indole acetaldehyde = indol-3-ylacetaldehyde
  Indole-3-pyruvic acid decarboxylase = any of Homologues of Indole-3-pyruvic acid decarboxylase (LOC_OS07G49250.1), Homologues of tartronate-semialdehyde synthase
  Homologues of Indole-3-pyruvic acid decarboxylase (LOC_OS07G49250.1) = any of LOC114419097, LOC114415946, LOC114423891, LOC114396326, LOC114406109
  Homologues of tartronate-semialdehyde synthase = any of LOC114419097, LOC114415946, LOC114423891, LOC114396326, LOC114406109
Next: step 9

(3) indole-3-pyruvate+O2+NADPH+H+->indole-3-acetate+CO2+NADP++H2O
Inputs: indole-3-pyruvate + O2 + NADPH + H+
Outputs: IAA + CO2 + NADP+ + H2O
Takes place in: cytosol
Where:
  IAA = indole-3-acetic acid

(4) L-tryptophan+NADPH+O2->indole-3-acetaldoxime+CO2+NADP++H2O
Inputs: L-Trp + NADPH + H+ + O2
Outputs: indole-3-acetaldoxime + CO2 + NADP+ + H2O
Takes place in: cytosol
Enzyme or catalyst: Homologues of Tryptophan monooxygenase (LOC_OS04G08828.1), tryptophan N-monooxygenase activity (EC 1.14.14.156)
Where:
  indole-3-acetaldoxime = indol-3-ylacetaldehyde oxime
  Homologues of Tryptophan monooxygenase (LOC_OS04G08828.1) = any of LOC114381419, LOC114375397, LOC114401923, LOC114402871, LOC114375813
Next: step 5, step 9

(5) indole-3-acetaldoxime->indole-3-acetonitrile+H2O
Inputs: indole-3-acetaldoxime
Outputs: indole-3-acetonitrile + H2O
Takes place in: cytosol
Enzyme or catalyst: Homologues of Indole-3-acetaldoxime dehydratase (LOC_OS01G12750.1), indoleacetaldoxime dehydratase activity (EC 4.8.1.3)
Where:
  Homologues of Indole-3-acetaldoxime dehydratase (LOC_OS01G12750.1) = any of LOC114393185, LOC114416395, LOC114416386, LOC114409325, LOC114392451, LOC114412009
Next: step 6

(6) indole-3-acetonitrile+H2O->ammonia+indole-3-acetate
Inputs: indole-3-acetonitrile + H2O
Outputs: NH3 + IAA
Takes place in: cytosol
Enzyme or catalyst: Homologues of Indole-3-acetonitrile nitrilase (LOC_OS02G42330.1), nitrilase activity (EC 3.5.5.1)
Where:
  Homologues of Indole-3-acetonitrile nitrilase (LOC_OS02G42330.1) = any of LOC114380588, LOC114373604

(7) Aromatic-L-amino-acid decarboxylase
Inputs: L-Trp
Outputs: CO2 + tryptamine
Takes place in: cytosol
Enzyme or catalyst: Tryptophan decarboxylase, aromatic-L-amino-acid decarboxylase activity (EC 4.1.1.28)
Where:
  Tryptophan decarboxylase = any of Homologues of Tryptophan decarboxylase (LOC_OS05G43510.1), LOC114406968
  Homologues of Tryptophan decarboxylase (LOC_OS05G43510.1) = any of LOC114367137, LOC114418337, LOC114387038
Next: step 8, step 10
Leads on, in another pathway, to: Strictosidine synthase (in Secologanin and strictosidine biosynthesis)

(8) tryptamine+H2O+O2->ammonia+indole acetaldehyde+H2O2
Inputs: tryptamine + H2O + O2
Outputs: NH3 + indole acetaldehyde + H2O2
Takes place in: cytosol
Enzyme or catalyst: Homologues of Amine oxidase, primary methylamine oxidase activity (EC 1.4.3.21)
Where:
  Homologues of Amine oxidase = any of LOC114402291, LOC114402704, LOC114412254, LOC114387645, LOC114394257, LOC114402241
Next: step 9

(9) Indole-3-acetaldehyde oxidase
Inputs: indole acetaldehyde + O2 + H2O
Outputs: IAA + H2O2
Takes place in: cytosol
Enzyme or catalyst: Homologues of Indole-3-acetaldehyde oxidase (LOC_OS07G18120.1), indole-3-acetaldehyde oxidase activity (EC 1.2.3.7)
Where:
  Homologues of Indole-3-acetaldehyde oxidase (LOC_OS07G18120.1) = any of LOC114400497, LOC114383261, LOC114400487

(10) tryptamine+O2+NADPH->N-hydroxyl-tryptamine+H2O+NADP+
Inputs: tryptamine + O2 + NADPH + H+
Outputs: N-hydroxyl-tryptamine + H2O + NADP+
Takes place in: cytosol
Enzyme or catalyst: YUCCA like, oxidoreductase activity, acting on paired donors, with incorporation or reduction of molecular oxygen, NAD(P)H as one donor, and incorporation of one atom of oxygen (EC 1.14.13)
Where:
  YUCCA like = any of Homologues of YUCCA like (LOC_OS01G45760.1), Homologues of flavin monooxygenase (LOC_OS01G53200.1)
  Homologues of YUCCA like (LOC_OS01G45760.1) = any of LOC114384638, LOC114414171, LOC114393172, LOC114408999
  Homologues of flavin monooxygenase (LOC_OS01G53200.1) = any of LOC114415106, LOC114418563, LOC114409080, LOC114393240, LOC114384278, LOC114424524, LOC114413584, LOC114367255

Members (49): LOC114367137, LOC114367255, LOC114373604, LOC114375397, LOC114375813, LOC114380537, LOC114380588, LOC114381419, LOC114383261, LOC114384278, LOC114384638, LOC114387038, LOC114387645, LOC114392451, LOC114392876, LOC114393172, LOC114393185, LOC114393240, LOC114394257, LOC114396326, LOC114400487, LOC114400497, LOC114400662, LOC114401923, LOC114402241, LOC114402291, LOC114402704, LOC114402871, LOC114406109, LOC114406968, LOC114408999, LOC114409080, LOC114409325, LOC114409858, LOC114411987, LOC114412009, LOC114412254, LOC114413584, LOC114414171, LOC114415106, LOC114415946, LOC114416386, LOC114416395, LOC114416422, LOC114418337, LOC114418563, LOC114419097, LOC114423891, LOC114424524